MapMan bin: Coenzyme metabolism > iron-sulfur cluster assembly machinery > plastidial SUF system > assembly phase > SUF-BCD scaffold complex
Species: Oropetium thomaeum
Database: MapMan bin assignment (PLAZA 5.0)
Identifier: 7.11.1.1.1
Parent bin: Coenzyme metabolism > iron-sulfur cluster assembly machinery > plastidial SUF system > assembly phase
Child terms with annotated genes: Coenzyme metabolism > iron-sulfur cluster assembly machinery > plastidial SUF system > assembly phase > SUF-BCD scaffold complex > component SUF-B (1); Coenzyme metabolism > iron-sulfur cluster assembly machinery > plastidial SUF system > assembly phase > SUF-BCD scaffold complex > component SUF-C (1); Coenzyme metabolism > iron-sulfur cluster assembly machinery > plastidial SUF system > assembly phase > SUF-BCD scaffold complex > component SUF-D (1)

Coenzyme metabolism > iron-sulfur cluster assembly machinery > plastidial SUF system > assembly phase > SUF-BCD scaffold complex > component SUF-B (1):
Ot_Chr3_g18767

Coenzyme metabolism > iron-sulfur cluster assembly machinery > plastidial SUF system > assembly phase > SUF-BCD scaffold complex > component SUF-C (1):
Ot_Chr4_g01235

Coenzyme metabolism > iron-sulfur cluster assembly machinery > plastidial SUF system > assembly phase > SUF-BCD scaffold complex > component SUF-D (1):
Ot_Chr3_g07033
